Pathway: Pinene, camphor and geraniol degradation - Massilia violaceinigra
KEGG pathway mass00907
Organism: Massilia violaceinigra (Prokaryotes > Bacteria > Betaproteobacteria > Massilia)
Genes are placed on KEGG's reference pathway by orthology. The organism may not use every step.
Only part of this genome's gene assignments is listed here.
Class: Metabolism > Metabolism of terpenoids and polyketides

## Reactions
- 3-Hydroxy-3-(4-methylpent-3-en-1-yl)glutaryl-CoA => 7-Methyl-3-oxo-6-octenoyl-CoA. 3-Hydroxy-3-(4-methylpent-3-en-1-yl)glutaryl-CoA <=> 7-Methyl-3-oxo-6-octenoyl-CoA + Acetate (R08090, EC 4.1.3.4). Catalysed by hydroxymethylglutaryl-CoA lyase: CR152_01340.
- 7-Methyl-3-oxo-6-octenoyl-CoA => 5-Methylhex-4-enoyl-CoA. 7-Methyl-3-oxo-6-octenoyl-CoA + CoA <=> 5-Methylhex-4-enoyl-CoA + Acetyl-CoA (R08091, EC 2.3.1.16). Catalysed by acetyl-CoA acyltransferase: CR152_23855.
- 5-Methyl-3-oxo-4-hexenoyl-CoA => 3-Methylcrotonyl-CoA. 5-Methyl-3-oxo-4-hexenoyl-CoA + CoA <=> 3-Methylcrotonyl-CoA + Acetyl-CoA (R08095, EC 2.3.1.16). Catalysed by acetyl-CoA acyltransferase: CR152_23855.
